# Cell cycle organisation > mitosis and meiosis > sister chromatid separation > cohesin regulator complex > meiotic-specific Kleisin-type component SYN1

Organism: Schrenkiella parvula
Source: MapMan bin assignment (PLAZA 5.0)

Genes assigned to this bin (1):
- Sp6g37360

Identifier: 13.3.4.1.4
Parent bin: Cell cycle organisation > mitosis and meiosis > sister chromatid separation > cohesin regulator complex
